Organism: Zea mays CML103
Source: MaizeGDB_E2P2_CML103 E2P2 pathway table (computationally predicted pathway/genome database)

Reaction steps:
1. L-pentahomomethionine + 2 dioxygen + 2 reduced [NADPH-hemoprotein reductase] => (E)-8-(methylthio)octanaldoxime + CO2 + 3 H2O + 2 oxidized [NADPH-hemoprotein reductase] (EC 1.14.14)
   no enzyme is linked to this step in the database
2. (E)-8-(methylthio)octanaldoxime + dioxygen + a reduced [NADPH-hemoprotein reductase] => 1-aci-nitro-8-(methylsulfanyl)octane + H2O + an oxidized [NADPH-hemoprotein reductase]
   no enzyme is linked to this step in the database
3. 1-aci-nitro-8-(methylsulfanyl)octane + glutathione => (E)-1-(glutathion-S-yl)-N-hydroxy-ω-(methylsulfanyl)octan-1-imine + H2O (spontaneous)
4. (E)-1-(glutathion-S-yl)-N-hydroxy-ω-(methylsulfanyl)octan-1-imine + H2O => (E)-1-(L-cysteinylglycin-S-yl)-N-hydroxy-ω-(methylsulfanyl)octan-1-imine + L-glutamate (EC 3.4.19.16)
   enzyme: glucosinolate gamma-glutamyl hydrolase, encoded by Zm00021ab053800, Zm00021ab100100, Zm00021ab209580, Zm00021ab220220
5. (E)-1-(L-cysteinylglycin-S-yl)-N-hydroxy-ω-(methylsulfanyl)octan-1-imine + H2O => 8-(methylthio)octyl-thiohydroximate + L-seryl-glycine (EC 4.4.1)
   no enzyme is linked to this step in the database
6. UDP-α-D-glucose + 8-(methylthio)octyl-thiohydroximate => H+ + 7-(methylthio)heptyldesulfoglucosinolate + UDP (EC 2.4.1.195)
   no enzyme is linked to this step in the database
7. 7-(methylthio)heptyldesulfoglucosinolate + 3'-phosphoadenylyl-sulfate => adenosine 3',5'-bisphosphate + H+ + 7-(methylthio)heptyl-glucosinolate (EC 2.8.2)
   enzyme: enzyme, encoded by Zm00021ab053520
8. 7-(methylthio)heptyl-glucosinolate + dioxygen + NADPH + H+ => 7-(methylsulfinyl)heptyl-glucosinolate + H2O + NADP+ (EC 1.14.13.237)
   enzyme: aliphatic glucosinolate S-oxygenase, encoded by Zm00021ab023080, Zm00021ab023440, Zm00021ab303180

Genes (8): Zm00021ab053800, Zm00021ab100100, Zm00021ab209580, Zm00021ab220220, Zm00021ab053520, Zm00021ab023080, Zm00021ab023440, Zm00021ab303180

This is the pathway glucosinolate biosynthesis from pentahomomethionine

Identifier: PWYQT-4474
Pathway class: Glucosinolate Biosynthesis
Linked pathways: 9-(methylsulfanyl)-2-oxononanoate -> aliphatic glucosinolate biosynthesis, side chain elongation cycle
Evidence in the reference record: experimental
References: PMID 19483696, 20303821, 18799661

Summary (from the reference record of this pathway):
Glucosinolates are nitrogen and sulfur containing secondary metabolites found mainly in the order Capparales, which includes crop plants such as oilseed rape, and the model plant Arabidopsis of the Brassicaceae family. Glucosinolates play an important role in plant defense. They also give the typical sharp taste and odor to many members of the Brassicaceae family such as mustard. Glucosinolates are derived from amino acids including methionine, phenylalanine and tyrosine, or tryptophan and are grouped into aliphatic, aromatic, and indolic glucosinolates, respectively. Most of our knowledge on glucosinolate metabolism came from studies in Arabidopsis. Arabidopsis accumulates over 30 different glucosinolates, of which the majority are aliphatic glucosinolates derived from chain elongated methionine (range from homomethionine to hexahomomethionine) (compare aliphatic glucosinolate biosynthesis, side chain elongation cycle). The profile of these glucosinolates varies a lot among Arabidopsis ecotypes, a result of allelic variation of the genes involved in glucosinolate biosynthesis. The conversion of aldoxime to thiohydroximate in glucosinolate biosynthesis involves the incorporation of reduced sulfur. Cysteine was previously suggested to be the sulfur-donor. Recent evidence indicates, however, glutathione is more likely to be the sulfur-donating molecule [PMID 19483696].
